Pathway: Folate transport and metabolism - Siminovitchia fortis
KEGG pathway sfor04981
Organism: Siminovitchia fortis (Prokaryotes > Bacteria > Bacilli > Siminovitchia)
Derived from the reference map by orthology, which does not show that the pathway is active here.
Class: Organismal Systems > Digestive system

Genes
QNH23_06085: dihydrofolate reductase [K00287; EC 1.5.1.3]
QNH23_06080: thymidylate synthase [K00560; EC 2.1.1.45]
glyA (QNH23_02030): serine hydroxymethyltransferase [K00600; EC 2.1.2.1]
glyA (QNH23_17850): serine hydroxymethyltransferase [K00600; EC 2.1.2.1]
QNH23_04990: 5-formyltetrahydrofolate cyclo-ligase [K01934; EC 6.3.3.2]
